Galactose metabolism in Hallella multisaccharivorax DSM 17128

Class: Carbohydrate metabolism. Proteins placed by automatic annotation (unreviewed entries).

Member: UDP-glucose 4-epimerase (EC 5.1.3.2). Genes: Premu_1522 (F8NBH9)
  UDP-alpha-D-glucose = UDP-alpha-D-galactose [RHEA:22168]
